# archaeon GW2011_AR15

Carbohydrate-active enzymes of this genome, by CAZy family (locus or protein name [GenBank protein]).
Taxonomy ID: 1579373
Lineage: cellular organisms; Archaea; unclassified Archaea
Glycoside Hydrolases (GH) in 4 proteins; GlycosylTransferases (GT) in 23 proteins

GH5 (1): QT06_C0001G0664 [AJF61504.1]
GH25 (1): QT06_C0001G0776 [AJF61611.1]
GH29 (1): QT06_C0001G1149 [AJF61975.1]
GH106 (1): QT06_C0001G0700 (fragment) [AJF61540.1]
GT2 (11): QT06_C0001G0471 [AJF61311.1]; QT06_C0001G0511 [AJF61351.1]; QT06_C0001G0521 [AJF61361.1]; QT06_C0001G0525 [AJF61365.1]; QT06_C0001G0618 [AJF61458.1]; QT06_C0001G0706 [AJF61545.1]; QT06_C0001G0839 [AJF61673.1]; QT06_C0001G1025 [AJF61853.1]; QT06_C0001G1023 [AJF61851.1]; QT06_C0001G0995 [AJF61823.1]; QT06_C0001G0577 [AJF61417.1]
GT4 (10): QT06_C0001G0111 [AJF60961.1]; QT06_C0001G0420 [AJF61261.1]; QT06_C0001G0629 [AJF61469.1]; QT06_C0001G0639 [AJF61479.1]; QT06_C0001G1024 [AJF61852.1]; QT06_C0001G1017 [AJF61845.1]; QT06_C0001G0993 [AJF61821.1]; QT06_C0001G0640 [AJF61480.1]; QT06_C0001G0638 [AJF61478.1]; QT06_C0001G0624 [AJF61464.1]
GT9 (1): QT06_C0001G0635 [AJF61475.1]
GT66 (1): QT06_C0001G0530 [AJF61370.1]